Chondroitin sulfate biosynthesis in Corvus brachyrhynchos

Class: Glycan metabolism. Proteins placed by automatic annotation (unreviewed entries).

Member: protein xylosyltransferase (EC 2.4.2.26). Genes: N302_12167 (A0A091E9N6), N302_11947 (A0A091EMJ4)
  L-seryl-[protein] + UDP-alpha-D-xylose = 3-O-(beta-D-xylosyl)-L-seryl-[protein] + UDP + H(+) [RHEA:50192]
